AGORA2 Streptococcus gordonii str Challis substr CH1: Nucleotide interconversion
Organism: Streptococcus gordonii str Challis substr CH1
63 reactions and 30 genes.

- ATP + Deoxycytidine ⇌ ADP + dCMP + H+ in the cytosol. deoxycytidine kinase (EC 2.7.1.74), no gene assigned.
- ATP + dCMP ⇌ ADP + dCDP in the cytosol. Cytidylate Kinase (dCMP) (EC 2.7.4.13, 2.7.4.14, 2.7.4.25), encoded by g.1638.peg.383.
- AMP + dCTP ⇌ ADP + dCDP in the cytosol. adenylate kinase (dCTP), encoded by 467705.9.1915_17.peg.
- ATP + dCDP ⇌ ADP + dCTP in the cytosol. Nucleoside-Diphosphate Kinase (ATP:dCDP) (EC 2.7.4.6), no gene assigned.
- AMP + ATP ⇌ 2 ADP in the cytosol. Adenylate Kinase (EC 2.7.4.3), encoded by 467705.9.1915_17.peg.
- AMP + GTP ⇌ ADP + GDP in the cytosol. Adentylate Kinase (GTP) (EC 2.7.4.10, 2.7.4.4), encoded by 467705.9.1915_17.peg.
- ATP → 3,5-cyclic AMP(1-) + Diphosphate in the cytosol. Adenylate Cyclase (EC 4.6.1.1), encoded by g.1638.peg.802 or g.1638.peg.802.
- ADPribose + H2O → AMP + 2 H+ + alpha-D-Ribose 5-phosphate in the cytosol. ADPribose Diphosphatase (EC 3.6.1.13), encoded by g.1638.peg.543.
- H2O + adenosine 3,5-bismonophosphate(4-) → AMP + phosphate in the cytosol. 3, 5-Bisphosphate Nucleotidase (EC 3.1.3.7, 3.1.3.97), no gene assigned.
- ATP + Cytidine → ADP + CMP + H+ in the cytosol. ATPcytidine 5-Phosphotransferase (EC 2.7.1.213, 2.7.1.48), encoded by g.1638.peg.2053.
- Cytidine + GTP → CMP + GDP + H+ in the cytosol. cytidine kinase (GTP) (EC 2.7.1.213, 2.7.1.48), encoded by g.1638.peg.2053.
- ATP + CMP ⇌ ADP + CDP in the cytosol. Cytidylate Kinase (CMP) (EC 2.7.4.14, 2.7.4.25), encoded by g.1638.peg.383.
- AMP + CTP ⇌ ADP + CDP in the cytosol. adenylate kinase (CTP), encoded by 467705.9.1915_17.peg.
- ATP + CDP ⇌ ADP + CTP in the cytosol. Nucleoside-Diphosphate Kinase (ATP:CDP) (EC 2.7.4.6), no gene assigned.
- CTP + Reduced thioredoxin → dCTP + H2O + Oxidized thioredoxin in the cytosol. ribonucleoside-triphosphate reductase (CTP) (EC 1.17.4.2), encoded by g.1638.peg.529 or g.1638.peg.1571.
- CDP + Reduced thioredoxin → dCDP + H2O + Oxidized thioredoxin in the cytosol. Ribonucleoside-Diphosphate Reductase (CDP) (EC 1.17.4.1), encoded by (g.1638.peg.396 or g.1638.peg.2018) and g.1638.peg.886 and g.1638.peg.309.
- ATP + dGMP ⇌ ADP + dGDP in the cytosol. Deoxyguanylate Kinase (dGMP:ATP) (EC 2.7.4.12, 2.7.4.13, 2.7.4.8), encoded by g.1638.peg.1026 or g.1638.peg.1026.
- AMP + dGTP ⇌ ADP + dGDP in the cytosol. adenylate kinase (dGTP), encoded by 467705.9.1915_17.peg.
- ATP + dGDP ⇌ ADP + dGTP in the cytosol. Nucleoside-Diphosphate Kinase (ATP:dGDP) (EC 2.7.4.6), no gene assigned.
- dGTP + H2O → Deoxyguanosine + triphosphate(5-) in the cytosol. Nucleoside triphosphate tripolyhydrolase (EC 3.1.5.1), encoded by g.1638.peg.703.
- AMP + triphosphate(5-) ⇌ ADP + Diphosphate in the cytosol. adenylate kinase (Inorganic triphosphate) (EC 2.7.4.3), encoded by g.1638.peg.1947.
- ATP + Deoxyuridine → ADP + dUMP + H+ in the cytosol. Deoxyuridine Kinase (ATP:Deoxyuridine) (EC 2.7.1.145, 2.7.1.21), encoded by g.1638.peg.152.
- dUMP + 5,10-Methylenetetrahydrofolate → 7,8-Dihydrofolate + dTMP in the cytosol. Thymidylate Synthase (EC 2.1.1.45), encoded by 467705.9.1128_20.peg.
- ATP + dTMP → ADP + dTDP in the cytosol. DTMP Kinase (EC 2.7.4.12, 2.7.4.13, 2.7.4.9), encoded by g.1638.peg.729.
- AMP + dTTP ⇌ ADP + dTDP in the cytosol. adenylate kinase (dTTP), encoded by 467705.9.1915_17.peg.
- ATP + dTDP ⇌ ADP + dTTP in the cytosol. Nucleoside-Diphosphate Kinase (ATP:dTDP) (EC 2.7.4.6), no gene assigned.
- ATP + dUMP → ADP + dUDP in the cytosol. uridylate kinase dUMP (EC 2.7.4.22), no gene assigned.
- AMP + dUTP ⇌ ADP + dUDP in the cytosol. adenylate kinase (dUTP), encoded by 467705.9.1915_17.peg.
- ATP + dUDP ⇌ ADP + dUTP in the cytosol. Nucleoside-Diphosphate Kinase (ATP:dUDP) (EC 2.7.4.6), no gene assigned.
- Deoxyuridine + phosphate ⇌ 2-Deoxy-D-ribose 1-phosphate + uracil in the cytosol. Deoxyuridine Phosphorylase (EC 2.4.2.1, 2.4.2.2, 2.4.2.3, 2.4.2.4), encoded by (g.1638.peg.908 or g.1638.peg.601) or g.1638.peg.676.
- ATP + GDP ⇌ ADP + GTP in the cytosol. Nucleoside-Diphosphate Kinase (ATP:GDP) (EC 2.7.4.6), no gene assigned.
- ATP + UDP ⇌ ADP + UTP in the cytosol. Nucleoside-Diphosphate Kinase (ATP:UDP) (EC 2.7.4.6), no gene assigned.
- ATP + Ammonium + UTP → ADP + CTP + 2 H+ + phosphate in the cytosol. CTP Synthase (NH3) (EC 6.3.4.2), encoded by g.1638.peg.295 or g.1638.peg.159.
- Cytidine + UTP → CMP + H+ + UDP in the cytosol. UTPcytidine 5-phosphotransferase (EC 2.7.1.48), encoded by g.1638.peg.2053.
- Reduced thioredoxin + UTP → dUTP + H2O + Oxidized thioredoxin in the cytosol. ribonucleoside-triphosphate reductase (UTP) (EC 1.17.4.2), encoded by g.1638.peg.1571 or g.1638.peg.529.
- AMP + UTP ⇌ ADP + UDP in the cytosol. Uridine triphosphate:AMP phosphotransferase (EC 2.7.4.10), encoded by 467705.9.1915_17.peg.
- dAMP(2-) + H2O → 2-deoxyadenosine + phosphate in the cytosol. 5-Nucleotidase (dAMP) (EC 3.1.3.5, 3.1.3.89), encoded by g.1638.peg.627.
- AMP + H2O → Adenosine + phosphate in the cytosol. 5-Nucleotidase (AMP) (EC 3.1.3.5), encoded by g.1638.peg.627.
- Adenosine + ATP → ADP + AMP + H+ in the cytosol. Adenosine Kinase (EC 2.7.1.20, 2.7.1.74), encoded by g.1638.peg.1021.
- Adenosine + phosphate ⇌ Adenine + alpha-D-Ribose 1-phosphate in the cytosol. Purine-Nucleoside Phosphorylase (Adenosine) (EC 2.4.2.1), encoded by g.1638.peg.908 or g.1638.peg.601.
- phosphate + xanthosine ⇌ alpha-D-Ribose 1-phosphate + Xanthine in the cytosol. Purine-Nucleoside Phosphorylase (Xanthosine) (EC 2.4.2.-, 2.4.2.1), encoded by g.1638.peg.908 or g.1638.peg.601.
- dGMP + H2O → Deoxyguanosine + phosphate in the cytosol. 5-Nucleotidase (dGMP) (EC 3.1.3.5, 3.1.3.89), encoded by g.1638.peg.627.
- ADP + Reduced thioredoxin → dADP + H2O + Oxidized thioredoxin in the cytosol. Ribonucleoside-Diphosphate Reductase (ADP) (EC 1.17.4.1), encoded by (g.1638.peg.2018 or g.1638.peg.396) and g.1638.peg.309 and g.1638.peg.886.
- AMP + dATP ⇌ ADP + dADP in the cytosol. adenylate kinase (dATP), encoded by 467705.9.1915_17.peg.
- dATP + GMP ⇌ dADP + GDP in the cytosol. guanylate kinase (GMPdATP) (EC 2.7.4.8), encoded by g.1638.peg.1026.
- ATP + dADP ⇌ ADP + dATP in the cytosol. Nucleoside-Diphosphate Kinase (ATP:dADP) (EC 2.7.4.6), no gene assigned.
- ATP + dAMP(2-) ⇌ ADP + dADP in the cytosol. ATP:AMP Phosphotransferase Ec:2.7.4.11, encoded by g.1638.peg.1947.
- GDP + Reduced thioredoxin → dGDP + H2O + Oxidized thioredoxin in the cytosol. Ribonucleoside-Diphosphate Reductase (GDP) (EC 1.17.4.1), encoded by (g.1638.peg.2018 or g.1638.peg.396) and g.1638.peg.309 and g.1638.peg.886.
- Reduced thioredoxin + UDP → dUDP + H2O + Oxidized thioredoxin in the cytosol. Ribonucleoside-Diphosphate Reductase (UDP) (EC 1.17.4.1), encoded by (g.1638.peg.2018 or g.1638.peg.396) and g.1638.peg.886 and g.1638.peg.309.
- ATP + Reduced thioredoxin → dATP + H2O + Oxidized thioredoxin in the cytosol. ribonucleoside-triphosphate reductase (ATP) (EC 1.17.4.2), encoded by g.1638.peg.529 or g.1638.peg.1571.
- GTP + Reduced thioredoxin → dGTP + H2O + Oxidized thioredoxin in the cytosol. ribonucleoside-triphosphate reductase (GTP) (EC 1.17.4.2), encoded by g.1638.peg.529 or g.1638.peg.1571.
- ATP + Thymidine → ADP + dTMP + H+ in the cytosol. Thymidine Kinase (ATP:Thymidine) (EC 2.7.1.145, 2.7.1.21), encoded by g.1638.peg.152.
- ATP + UMP ⇌ ADP + UDP in the cytosol. UMP Kinase (EC 2.7.4.14, 2.7.4.22, 2.7.4.4), encoded by 467705.8.peg.1410.
- L-aspartate + GTP + IMP → N6-(1,2-Dicarboxyethyl)-AMP + GDP + 2 H+ + phosphate in the cytosol. Adenylosuccinate Synthase (EC 6.3.4.4), encoded by 467705.9.1940.peg.
- Cytidine + ITP(3-) → CMP + H+ + IDP(3-) in the cytosol. ITPcytidine 5-phosphotransferase (EC 2.7.4.14), encoded by g.1638.peg.383.
- ATP + IDP(3-) ⇌ ADP + ITP(3-) in the cytosol. Nucleoside-Diphosphate Kinase (ATP:IDP) (EC 2.7.4.6), no gene assigned.
- ATP + GMP ⇌ ADP + GDP in the cytosol. Guanylate Kinase (GMP:ATP) (EC 2.7.4.8), encoded by g.1638.peg.1026 or g.1638.peg.1026.
- GMP + 2 H+ + NADPH → IMP + NADP+ + Ammonium in the cytosol. GMP Reductase (EC 1.7.1.7), encoded by 467705.9.1145.peg.
- H2O + IMP + NAD+ → H+ + NADH + Xanthosine 5-phosphate in the cytosol. IMP Dehydrogenase (EC 1.1.1.205), encoded by 467705.9.1104_19.peg.
- ATP + L-glutamine + H2O + Xanthosine 5-phosphate → AMP + L-glutamate + GMP + 2 H+ + Diphosphate in the cytosol. GMP Synthase (EC 6.3.5.2), encoded by 467705.9.8_17.peg.
- GMP + H2O → Guanosine + phosphate in the cytosol. 5-Nucleotidase (GMP) (EC 3.1.3.5), encoded by g.1638.peg.627.
- Guanosine + H2O + H+ ⇌ Ammonium + xanthosine in the cytosol. Guanosine Aminohydrolase (EC 3.5.4.15), encoded by g.1638.peg.468.
- H2O + Xanthosine 5-phosphate → phosphate + xanthosine in the cytosol. 5-Nucleotidase (XMP) (EC 3.1.3.5), encoded by g.1638.peg.627.